# Carbapenem biosynthesis - Pseudoalteromonas phenolica
KEGG pathway pphe00332
Organism: Pseudoalteromonas phenolica (Prokaryotes > Bacteria > other Gammaproteobacteria > Pseudoalteromonas)
Derived from the reference map by orthology, which does not show that the pathway is active here.
Class: Metabolism > Biosynthesis of other secondary metabolites

[Reactions]
  L-Glutamate => L-Glutamyl 5-phosphate. ATP + L-Glutamate <=> ADP + L-Glutamyl 5-phosphate (R00239, EC 2.7.2.11). Catalysed by glutamate 5-kinase: PP2015_3629, PP2015_746.
  L-Glutamyl 5-phosphate => L-Glutamate 5-semialdehyde. L-Glutamate 5-semialdehyde + Orthophosphate + NADP+ <=> L-Glutamyl 5-phosphate + NADPH + H+ (R03313, EC 1.2.1.41). Catalysed by glutamate-5-semialdehyde dehydrogenase: PP2015_3628.
